Streptomycin biosynthesis in gamma proteobacterium HdN1
Subsystem of Path2Models BMID000000141750, a genome-scale metabolic model of gamma proteobacterium HdN1. It holds 6 reactions and 12 genes.
The model assigns no subsystems; reactions are grouped by the KEGG pathway of their KEGG reaction, so a group may be only a fragment of its pathway. Arrows are two-way because the pipeline did not curate directions.

- H2O + 1D-myo-inositol 3-phosphate(2-) <=> myo-inositol + phosphate in the intracellular. 1D-myo-Inositol 3-phosphate phosphohydrolase (EC 3.1.3.25), encoded by HDN1F_21680. KEGG R01187.
- H(+) + dTDP-4-dehydro-6-deoxy-L-mannose(2-) + NADPH <=> NADP(+) + dTDP-6-deoxy-beta-L-mannose in the intracellular. dTDP-6-deoxy-L-talose:NADP+ 4-oxidoreductase (EC 1.1.1.133, 1.1.1.134), encoded by HDN1F_06860 or MetaCyc_GIWA_702_MONOMER. KEGG R02776, R02777.
- dTDP-4-dehydro-6-deoxy-L-mannose(2-) <=> dTDP-4-dehydro-6-deoxy-alpha-D-glucose in the intracellular. dTDP-4-dehydro-6-deoxy-D-glucose 3,5-epimerase (EC 5.1.3.13), encoded by HDN1F_06890 or HDN1F_26600 or MetaCyc_GIWA_705_MONOMER or MetaCyc_GIWA_2708_MONOMER. KEGG R06514.
- H2O + dTDP-4-dehydro-6-deoxy-alpha-D-glucose <=> dTDP-alpha-D-glucose in the intracellular. dTDPglucose 4,6-hydro-lyase (EC 4.2.1.46), encoded by HDN1F_06850 or MetaCyc_GIWA_701_MONOMER. KEGG R06513.
- H(+) + diphosphate(3-) + dTDP-alpha-D-glucose <=> H(+) + dTTP(3-) + alpha-D-glucose 1-phosphate(2-) in the intracellular. dTTP:alpha-D-glucose-1-phosphate thymidylyltransferase (EC 2.7.7.24, 2.7.7.33), encoded by HDN1F_06870 or MetaCyc_GIWA_703_MONOMER. KEGG R02328.
- beta-D-glucose 6-phosphate(2-) <=> alpha-D-glucose 1-phosphate(2-) in the intracellular. alpha-D-Glucose 1-phosphate 1,6-phosphomutase (EC 5.4.2.2, 5.4.2.5), encoded by HDN1F_05220. KEGG R08639.

Genes: HDN1F_21680, HDN1F_06860, MetaCyc_GIWA_702_MONOMER, HDN1F_06890, HDN1F_26600, MetaCyc_GIWA_705_MONOMER, MetaCyc_GIWA_2708_MONOMER, HDN1F_06850, MetaCyc_GIWA_701_MONOMER, HDN1F_06870, MetaCyc_GIWA_703_MONOMER, HDN1F_05220